Biosynthesis of various alkaloids - Actinosynnema pretiosum
KEGG pathway apre00996
Organism: Actinosynnema pretiosum (Prokaryotes > Bacteria > Actinomycetota > Actinosynnema)
Genes are placed on KEGG's reference pathway by orthology. The organism may not use every step.
Class: Metabolism > Biosynthesis of other secondary metabolites

Reactions:
- Feruloyl-CoA => 4-Hydroxy-3-methoxyphenyl-beta-hydroxypropanoyl-CoA. Feruloyl-CoA + H2O <=> 4-Hydroxy-3-methoxyphenyl-beta-hydroxypropanoyl-CoA (R05772, EC 4.1.2.61). Catalysed by feruloyl-CoA hydratase/lyase: CNX65_20610.
- 4-Hydroxy-3-methoxyphenyl-beta-hydroxypropanoyl-CoA <=> 4-Hydroxy-3-methoxy-benzaldehyde + Acetyl-CoA (R05773, EC 4.1.2.61). Catalysed by feruloyl-CoA hydratase/lyase: CNX65_20610.
